Organism: Rariglobus hedericola. Proteins placed by automatic annotation (unreviewed entries).

Sub-pathway: UDP from UMP (UMPK route)
Step 1 of 1: UMP kinase (EC 2.7.4.22). Genes: pyrH (FPL22_16985, A0A556QEL9)
  UMP + ATP = UDP + ADP [RHEA:24400]

Sub-pathway: CTP from UDP
Step 2 of 2: CTP synthase (glutamine hydrolyzing) (EC 6.3.4.2). Genes: pyrG (FPL22_07815, A0A556QRC4)
  UTP + L-glutamine + ATP + H2O = CTP + L-glutamate + ADP + phosphate + 2 H(+) [RHEA:26426]
  UTP + NH4(+) + ATP = CTP + ADP + phosphate + 2 H(+) [RHEA:16597]
  L-glutamine + H2O = L-glutamate + NH4(+) [RHEA:15889]

Pathway: CTP biosynthesis via de novo pathway (pyrimidine metabolism) in Rariglobus hedericola.
